L-proline degradation into L-glutamate in Saccharomonospora amisosensis

Class: Amino-acid degradation. Proteins placed by automatic annotation (unreviewed entries).

Sub-pathway: L-glutamate from L-proline
Step 1 of 2: proline dehydrogenase (EC 1.5.5.2). Genes: FHU38_005136 (A0A7X5UV81)
  L-proline + a quinone = (S)-1-pyrroline-5-carboxylate + a quinol + H(+) [RHEA:23784]
Step 2 of 2: L-glutamate gamma-semialdehyde dehydrogenase (EC 1.2.1.88). Genes: FHU38_001115 (A0A7X5UMI5)
  L-glutamate 5-semialdehyde + NAD(+) + H2O = L-glutamate + NADH + 2 H(+) [RHEA:30235]
